MapMan bin: Photosynthesis > photophosphorylation > photosystem II > assembly > regulatory protein (Psb27)
Species: Tarenaya hassleriana
Database: MapMan bin assignment (PLAZA 5.0)
Identifier: 1.1.1.3.8
Parent bin: Photosynthesis > photophosphorylation > photosystem II > assembly

Genes assigned to this bin (2):
- THA.LOC104827374
- THA.LOC104801178
